Organism: Cenchrus purpureus
Source: MapMan bin assignment (PLAZA 5.0)

Subgroup 1 (9):
GWHGAORA004010, GWHGAORA008912, GWHGAORA023871, GWHGAORA032744, GWHGAORA032785, GWHGAORA043545, GWHGAORA047372, GWHGAORA057024, GWHGAORA059304

Glycohydrolase (2):
GWHGAORA050278, GWHGAORA020539

MapMan bin: Protein modification > ADP-ribosylation
Identifier: 18.5
Parent bin: Protein modification
Child terms with annotated genes: Protein modification > ADP-ribosylation > protein ADP-ribosyltransferase (PARP) (9); Protein modification > ADP-ribosylation > poly(ADP-ribose) glycohydrolase (PARG) (2)
